Organism: Brachypodium distachyon
Source: MapMan bin assignment (PLAZA 5.0)

Aldolase (1):
- LOC100842610 (probable low-specificity L-threonine aldolase 2)

Dehydratase (2):
LOC100823181, LOC100838038

MapMan bin: Amino acid metabolism > degradation > threonine
Identifier: 4.2.5
Parent bin: Amino acid metabolism > degradation
Child terms with annotated genes: Amino acid metabolism > degradation > threonine > threonine aldolase (1); Amino acid metabolism > degradation > threonine > threonine dehydratase (2)
